Pathway: Glycine, serine and threonine metabolism - Mammaliicoccus lentus
KEGG pathway mlen00260
Organism: Mammaliicoccus lentus (Prokaryotes > Bacteria > Bacilli > Mammaliicoccus)
Genes are placed on KEGG's reference pathway by orthology. The organism may not use every step.
Class: Metabolism > Amino acid metabolism

Serine is derived from 3-phospho-D-glycerate, an intermediate of glycolysis, and glycine is derived from serine. Threonine is an essential amino acid, which animals cannot synthesize. In bacteria and plants, threonine is derived from aspartate.

Threonine biosynthesis, aspartate => homoserine => threonine (module M00018, complete in this genome):
1. L-Aspartate => 4-Phospho-L-aspartate. ATP + L-Aspartate <=> ADP + 4-Phospho-L-aspartate (R00480, EC 2.7.2.4). Catalysed by aspartate kinase: H3V22_01360, H3V22_01950.
2. 4-Phospho-L-aspartate => L-Aspartate 4-semialdehyde. L-Aspartate 4-semialdehyde + Orthophosphate + NADP+ <=> 4-Phospho-L-aspartate + NADPH + H+ (R02291, EC 1.2.1.11). Catalysed by aspartate-semialdehyde dehydrogenase: H3V22_01955.
3. L-Aspartate 4-semialdehyde <=> L-Homoserine. L-Homoserine + NAD+ <=> L-Aspartate 4-semialdehyde + NADH + H+ (R01773, EC 1.1.1.3). Catalysed by homoserine dehydrogenase: H3V22_01365. Alternatively: L-Homoserine + NADP+ <=> L-Aspartate 4-semialdehyde + NADPH + H+ (R01775, EC 1.1.1.3). Catalysed by homoserine dehydrogenase: H3V22_01365.
4. L-Homoserine => O-Phospho-L-homoserine. ATP + L-Homoserine <=> ADP + O-Phospho-L-homoserine (R01771, EC 2.7.1.39). Catalysed by homoserine kinase: H3V22_01375.
5. O-Phospho-L-homoserine => L-Threonine. O-Phospho-L-homoserine + H2O <=> L-Threonine + Orthophosphate (R01466, EC 4.2.3.1). Catalysed by threonine synthase: H3V22_01370.

Betaine biosynthesis, choline => betaine (module M00555, complete in this genome):
1. Choline => Betaine aldehyde. Choline + Acceptor <=> Betaine aldehyde + Reduced acceptor (R01025, EC 1.1.99.1). Catalysed by choline dehydrogenase: betA (H3V22_07795).
2. Betaine aldehyde => Betaine. Betaine aldehyde + NAD+ + H2O <=> Betaine + NADH + 2 H+ (R02565, EC 1.2.1.8). Catalysed by betaine-aldehyde dehydrogenase: betB (H3V22_07800), H3V22_08620. Alternatively: Betaine aldehyde + NADP+ + H2O <=> Betaine + NADPH + 2 H+ (R02566, EC 1.2.1.8). Catalysed by betaine-aldehyde dehydrogenase: betB, H3V22_08620.

Glycine cleavage system (module M00621, complete in this genome):
1. Glycine + Lipoylprotein <=> [Protein]-S8-aminomethyldihydrolipoyllysine + CO2 (R03425, EC 1.4.4.2). Catalysed by glycine cleavage system P protein (glycine dehydrogenase) subunit 1: gcvPA (H3V22_02665); glycine cleavage system P protein (glycine dehydrogenase) subunit 2: gcvPB (H3V22_02660).
2. [Protein]-S8-aminomethyldihydrolipoyllysine + Tetrahydrofolate <=> Dihydrolipoylprotein + 5,10-Methylenetetrahydrofolate + Ammonia (R04125, EC 2.1.2.10). Catalysed by glycine cleavage system T protein (aminomethyltransferase): gcvT (H3V22_02670).
3. Dihydrolipoylprotein => Lipoylprotein. Dihydrolipoylprotein + NAD+ <=> Lipoylprotein + NADH + H+ (R03815, EC 1.8.1.4). Catalysed by dihydrolipoyl dehydrogenase: lpdA (H3V22_02550), lpdA (H3V22_13905).
4. From the substrate of step 2: Glycine + Tetrahydrofolate => Ammonia + 5,10-Methylenetetrahydrofolate. Glycine + Tetrahydrofolate + NAD+ <=> 5,10-Methylenetetrahydrofolate + Ammonia + CO2 + NADH + H+ (R01221, EC 1.4.1.27). Catalysed by glycine cleavage system P protein (glycine dehydrogenase) subunit 1: gcvPA; glycine cleavage system P protein (glycine dehydrogenase) subunit 2: gcvPB; dihydrolipoyl dehydrogenase: lpdA; glycine cleavage system T protein (aminomethyltransferase): gcvT; glycine cleavage system H protein: gcvH (H3V22_12790).

Further reactions:
* Glycine <=> L-Serine. 5,10-Methylenetetrahydrofolate + Glycine + H2O <=> Tetrahydrofolate + L-Serine (R00945, EC 2.1.2.1). Catalysed by glycine hydroxymethyltransferase: H3V22_05530.
* L-Serine => Pyruvate. L-Serine <=> Pyruvate + Ammonia (R00220, EC 4.3.1.17, 4.3.1.19). Catalysed by L-serine dehydratase: sdaAB (H3V22_00545), sdaAA (H3V22_00550); threonine dehydratase: H3V22_01095, ilvA (H3V22_05270).
* 3-Phospho-D-glycerate <=> 3-Phosphonooxypyruvate. 3-Phospho-D-glycerate + NAD+ <=> 3-Phosphonooxypyruvate + NADH + H+ (R01513, EC 1.1.1.95). Catalysed by D-3-phosphoglycerate dehydrogenase / 2-oxoglutarate reductase: H3V22_03685.
* Glycine <=> L-2-Amino-3-oxobutanoic acid. Acetyl-CoA + Glycine <=> CoA + L-2-Amino-3-oxobutanoic acid (R00371, EC 2.3.1.29). Catalysed by glycine C-acetyltransferase: H3V22_10310.
* L-Threonine => 2-Oxobutanoate. L-Threonine <=> 2-Oxobutanoate + Ammonia (R00996, EC 4.3.1.19). Catalysed by threonine dehydratase: H3V22_01095, ilvA.
* D-Serine <=> Pyruvate. D-Serine <=> Pyruvate + Ammonia (R00221, EC 4.3.1.18). Catalysed by D-serine dehydratase: H3V22_06440.
* L-Serine => L-Tryptophan. L-Serine + Indoleglycerol phosphate <=> L-Tryptophan + D-Glyceraldehyde 3-phosphate + H2O (R02722, EC 4.2.1.20). Catalysed by tryptophan synthase alpha chain: H3V22_01665; tryptophan synthase beta chain: trpB (H3V22_01660).
* D-Glycerate => 2-Phospho-D-glycerate. D-Glycerate + ATP <=> 2-Phospho-D-glycerate + ADP (R08572, EC 2.7.1.165). Catalysed by glycerate 2-kinase: H3V22_00855, H3V22_01605, H3V22_12345.
* 2-Phospho-D-glycerate <=> 3-Phospho-D-glycerate (R01518, EC 5.4.2.11, 5.4.2.12). Catalysed by 2,3-bisphosphoglycerate-dependent phosphoglycerate mutase: H3V22_01915; 2,3-bisphosphoglycerate-independent phosphoglycerate mutase: H3V22_12530.

Compounds on the reference map, across all species:
CO2; Ammonia; Pyruvate; Glycine; Glyoxylate; L-Aspartate; L-Serine; L-Tryptophan; L-Cysteine; Tetrahydrofolate; 2-Oxobutanoate; Choline; 5,10-Methylenetetrahydrofolate; Hydroxypyruvate; L-Threonine; 3-Phospho-D-glycerate; Sarcosine; D-Glycerate; L-Homoserine; Creatine; 5-Aminolevulinate; L-Aspartate 4-semialdehyde; Methylglyoxal; Betaine aldehyde; Guanidinoacetate; 2-Phospho-D-glycerate; Betaine; D-Serine; 1,3-Diaminopropane; O-Phospho-L-serine; N,N-Dimethylglycine; O-Phospho-L-homoserine; [Protein]-S8-aminomethyldihydrolipoyllysine; Aminoacetone; Lipoylprotein; L-Cystathionine; Phosphatidylserine; Dihydrolipoylprotein; 4-Phospho-L-aspartate; (R)-1-Aminopropan-2-ol; 3-Phosphonooxypyruvate; L-2,4-Diaminobutanoate; L-2-Amino-3-oxobutanoic acid; L-Allothreonine; Ectoine; N(gamma)-Acetyldiaminobutyrate; 5-Hydroxyectoine; N(alpha)-Acetyl-L-2,4-diaminobutyrate

Modules complete in this genome:
* Threonine biosynthesis, aspartate => homoserine => threonine (M00018)
* Betaine biosynthesis, choline => betaine (M00555)
* Glycine cleavage system (M00621)

Related pathways:
* Glycolysis / Gluconeogenesis; Citrate cycle (TCA cycle); Purine metabolism; Alanine, aspartate and glutamate metabolism; Cysteine and methionine metabolism; Valine, leucine and isoleucine biosynthesis; Lysine biosynthesis; Arginine and proline metabolism; Cyanoamino acid metabolism; D-Amino acid metabolism; Glycerophospholipid metabolism; Sphingolipid metabolism; Pyruvate metabolism; Glyoxylate and dicarboxylate metabolism; Propanoate metabolism; Methane metabolism; Porphyrin metabolism; Sulfur metabolism
